Organism: Terfezia boudieri ATCC MYA-4762. Proteins placed by automatic annotation (unreviewed entries).

Sub-pathway: CDP-diacylglycerol from sn-glycerol 3-phosphate
Step 3 of 3: phosphatidate cytidylyltransferase (EC 2.7.7.41). Genes: L211DRAFT_632870 (A0A3N4L9U1)
  a 1,2-diacyl-sn-glycero-3-phosphate + CTP + H(+) = a CDP-1,2-diacyl-sn-glycerol + diphosphate [RHEA:16229]

Not placed at a step:
Other members. Genes: L211DRAFT_841530 (A0A3N4LCJ8)

Pathway: CDP-diacylglycerol biosynthesis (phospholipid metabolism) in Terfezia boudieri ATCC MYA-4762.
